# Phytohormone action > signalling peptides > NCRP (non-cysteine-rich-peptide) category > CEP-peptide activity > CEP-precursor polypeptide

Organism: Petunia axillaris
Source: MapMan bin assignment (PLAZA 5.0)

Genes assigned to this bin (5):
Peaxi162Scf00685g00066, Peaxi162Scf00916g00007, Peaxi162Scf00685g00082, Peaxi162Scf00916g00008, Peaxi162Scf00916g00111

Identifier: 11.10.1.3.1
Parent bin: Phytohormone action > signalling peptides > NCRP (non-cysteine-rich-peptide) category > CEP-peptide activity
